One subsystem of Gut microbiome atlas model msp_1435, a genome-scale metabolic model of unclassified Clostridiales 2 (metagenomic species pangenome msp_1435): 5 reactions.
The model file names no subsystems; reactions are grouped by the subsystem or pathway that their identifiers have in BiGG, VMH, KEGG or MetaCyc, so a group may be only a fragment of its pathway.

- NADH + O2 + 2 H+ + 3-Methylsalicylate -> H2O + NAD + CO2 + 3-Methylcatechol in the cytosol. salicylate,NADH:oxygen oxidoreductase (EC 1.14.13.1), no gene assigned.
- NADH + H+ + 1-Naphthaldehyde -> NAD + 1-Naphthalenemethanol in the cytosol. alcohol:NAD+ oxidoreductase (EC 1.1.1.1), no gene assigned.
- NADH + H+ + 2-Naphthaldehyde -> NAD + (2-Naphthyl)methanol in the cytosol. alcohol:NAD+ oxidoreductase (EC 1.1.1.1), no gene assigned.
- NADH + O2 + 2 H+ + 4-Hydroxymethylsalicylate -> H2O + NAD + CO2 + 4-Hydroxymethylcatechol in the cytosol. salicylate,NADH:oxygen oxidoreductase (EC 1.14.13.1), no gene assigned.
- NADH + O2 + 2 H+ + m-Cresotic acid -> H2O + NAD + CO2 + 4-Methylcatechol in the cytosol. salicylate,NADH:oxygen oxidoreductase (EC 1.14.13.1), no gene assigned.

Subsystem: Naphthalene degradation